Arachidonic acid metabolism - Shewanella oncorhynchi
KEGG pathway sog00590
Organism: Shewanella oncorhynchi (Prokaryotes > Bacteria > other Gammaproteobacteria > Shewanella)
Genes are placed on KEGG's reference pathway by orthology. The organism may not use every step.
Class: Metabolism > Lipid metabolism

## Reactions
- Phosphatidylcholine <=> Arachidonate. Phosphatidylcholine + H2O <=> 1-Acyl-sn-glycero-3-phosphocholine + Arachidonate (R01317, EC 3.1.1.4). Catalysed by phospholipase A1/A2: RA178_04490.
- Leukotriene A4 => Leukotriene B4. Leukotriene A4 + H2O <=> Leukotriene B4 (R03057, EC 3.3.2.6). Catalysed by leukotriene-A4 hydrolase: RA178_08985, RA178_15525.
